Regulon: maker-scaffold01109-augustus-gene-0.18 targets (part 14 of 33)
Species: Castanea mollissima
Database: PlantRegMap

Genes with the motif in their promoter, continued:
g56157, g56159, g56163, g56166, g56168, g5617, g56171, g56172, g56175, g56176, g56179, g5618, g56184, g56186, g5619, g56194, g56195, g56198, g56202, g56203, g56205, g56207, g56208, g56210, g56211,
g56212, g56214, g56216, g5622, g56220, g56226, g56228, g56232, g56233, g56234, g56236, g56237, g56239, g5624, g56241, g56242, g56245, g56249, g5625, g56253, g56256, g56259, g56261, g5627, g56270,
g56277, g5628, g56282, g56284, g56290, g56293, g56295, g56297, g56299, g5630, g56304, g56308, g56310, g56311, g56312, g56327, g56328, g56331, g56332, g56338, g5634, g56352, g56355, g56357, g56358,
g56362, g56363, g56364, g56368, g56369, g56375, g56377, g56382, g56383, g56385, g56386, g56389, g56393, g56396, g56397, g56398, g564, g5640, g56401, g56409, g5641, g56412, g56413, g5642, g56421,
g56423, g56424, g56425, g56426, g56427, g56429, g56430, g56433, g56444, g56448, g56449, g5645, g56450, g56451, g56452, g56455, g5646, g56460, g56461, g5647, g56475, g5648, g56481, g56483, g56487,
g56490, g56495, g56496, g5650, g56502, g56503, g56506, g56507, g56514, g56516, g56517, g5652, g56520, g56522, g56523, g56530, g56531, g56536, g56544, g56545, g5655, g56556, g56559, g5656, g56560,
g56563, g56574, g56575, g56578, g56584, g56585, g56598, g56599, g56600, g56601, g56606, g56607, g5661, g56613, g5662, g56629, g56632, g56635, g56636, g56637, g56638, g56647, g56656, g56658, g56665,
g56666, g56668, g5667, g56670, g56672, g56673, g56675, g56679, g56680, g56681, g56682, g56686, g5669, g56695, g56696, g56697, g56698, g567, g5670, g56706, g56708, g5671, g56710, g56714, g56716,
g56718, g5672, g56721, g56725, g56729, g56730, g56734, g56736, g56738, g56740, g56744, g56746, g5675, g56756, g56758, g56762, g56766, g56770, g56773, g56774, g56778, g56780, g56783, g56784, g56785,
g56786, g56789, g56790, g56796, g5680, g56800, g56802, g56803, g56804, g56807, g56811, g56812, g56813, g56814, g56815, g56817, g56822, g56825, g56828, g56833, g56835, g56837, g56839, g56840, g56844,
g56848, g56854, g56858, g56861, g56863, g56866, g56871, g56873, g5688, g56882, g56883, g56884, g56885, g5689, g56894, g56895, g56896, g56897, g56898, g56899, g56903, g56904, g56905, g56907, g56912,
g56915, g56916, g5692, g56920, g56924, g56927, g56928, g56929, g56932, g56933, g56934, g56935, g56936, g56942, g56945, g56948, g56952, g56954, g56962, g56963, g56966, g56972, g56973, g56975, g56979,
g56980, g56985, g56988, g56989, g56990, g56991, g56992, g56994, g56997, g56998, g5700, g57002, g57008, g57009, g57011, g57012, g57013, g57015, g57018, g57020, g57021, g57031, g57037, g57041, g57043,
g57044, g57047, g57049, g5705, g57050, g57051, g57053, g57054, g57056, g57058, g57060, g57065, g57066, g57068, g57070, g57071, g57072, g57074, g57075, g57079, g57080, g57083, g57088, g5709, g57092,
g57094, g57099, g571, g5710, g57102, g57105, g57106, g57108, g57109, g5711, g57114, g57115, g57116, g57117, g57119, g5712, g57123, g57125, g5713, g57135, g57136, g57139, g57140, g57146, g57147,
g57148, g57149, g57153, g57154, g57155, g57156, g57157, g57158, g57159, g5716, g57161, g5717, g57171, g57177, g5719, g57190, g57191, g57192, g57194, g57198, g57199, g572, g5720, g57200, g57202,
g57203, g57206, g57211, g57213, g57214, g57216, g57220, g57221, g57223, g57224, g57227, g57229, g5723, g57230, g57236, g57237, g57238, g57239, g5724, g57242, g57243, g57250, g57253, g57255, g57258,
g5726, g57263, g57264, g57267, g57270, g57272, g57276, g5728, g57283, g5729, g57291, g57293, g57294, g57297, g57299, g5730, g57302, g57303, g57306, g57308, g57311, g57312, g57317, g57318, g57319,
g57320, g57321, g57324, g57328, g57329, g57332, g57335, g57342, g57347, g5735, g57351, g57352, g57354, g57356, g57358, g57359, g57360, g57363, g57369, g57380, g57382, g57383, g57384, g57386, g57391,
g57392, g57394, g574, g57400, g57401, g57422, g57427, g5743, g57434, g5744, g57441, g57443, g57445, g57450, g57451, g57458, g5746, g57461, g57463, g57466, g57469, g57472, g57473, g57474, g57475,
g57478, g57482, g57485, g57496, g57497, g57498, g575, g57504, g57508, g57511, g57517, g57519, g57525, g57526, g5753, g57530, g57541, g57542, g57543, g57545, g57548, g57549, g57550, g57554, g57556,
g57557, g57558, g57559, g57564, g57565, g57568, g57574, g57579, g57583, g57588, g57590, g57591, g57596, g5760, g57600, g57601, g57603, g57604, g57605, g57606, g57609, g57611, g57614, g57617, g57618,
g57619, g5762, g57621, g57627, g5763, g57630, g57635, g57638, g57639, g5764, g57642, g57644, g57651, g5766, g57660, g57664, g57667, g57669, g5767, g57670, g57673, g57677, g57680, g57682, g57685,
g57689, g57690, g57692, g57695, g57696, g57697, g5770, g57701, g57703, g57704, g57711, g57712, g57713, g57716, g57718, g57720, g57721, g57726, g57730, g57731, g57732, g57735, g5774, g57745, g57746,
g57747, g57749, g5775, g57750, g57755, g57759, g5776, g57760, g57763, g57764, g57770, g57774, g57780, g57781, g57784, g57787, g57790, g57791, g57793, g57801, g57802, g57804, g57806, g57808, g5781,
g57812, g57813, g57816, g57818, g57822, g57827, g57832, g57834, g57837, g57838, g57840, g57842, g57844, g57848, g57850, g57852, g57858, g57862, g57867, g57869, g57876, g57877, g5788, g57888, g57890,
g57891, g57893, g57894, g57895, g57898, g579, g5790, g57904, g57907, g5791, g57910, g57911, g57912, g57913, g57917, g57925, g57929, g57931, g57935, g57940, g57943, g57945, g57947, g57948, g57949,
g57952, g57954, g5796, g57960, g57962, g57967, g57969, g5797, g57973, g57975, g57978, g57981, g57987, g57998, g58, g5800, g58000, g58001, g58002, g58004, g58013, g58014, g58015, g58019, g58023,
g58029, g58030, g58039, g5804, g58043, g58046, g58052, g58055, g58057, g58066, g58074, g58076, g58077, g58078, g58087, g58088, g58093, g58094, g58095, g58096, g581, g58100, g58101, g58102, g58103,
g58108, g58119, g58122, g58128, g58129, g5813, g58130, g58132, g58134, g58137, g58139, g58142, g58145, g58151, g58152, g58162, g58164, g58165, g58166, g58168, g58172, g58175, g58178, g58179, g5818,
g58183, g58187, g58188, g58189, g5819, g58192, g58196, g58197, g58198, g58199, g58200, g58203, g58207, g58209, g58215, g58216, g58218, g58223, g58224, g58227, g58228, g58230, g58233, g58234, g58235,
g58239, g58240, g58244, g58252, g58253, g58255, g58258, g58259, g58264, g58267, g58268, g58274, g58275, g58278, g58279, g58282, g58288, g58294, g58295, g58296, g58299, g583, g58300, g58302, g58305,
g58308, g58309, g5831, g58311, g58313, g58316, g58317, g58319, g58323, g58328, g58329, g5833, g58332, g58336, g58337, g58344, g58345, g58352, g58354, g58358, g58362, g58365, g58366, g5837, g58372,
g58375, g58387, g58395, g58398, g584, g58402, g58405, g58406, g58407, g58408, g58410, g58412, g58416, g58417, g5842, g58422, g58429, g58430, g58432, g58433, g58443, g58445, g58447, g58448, g58452,
g58453, g58455, g58457, g58462, g58468, g58469, g58470, g58473, g58474, g58475, g58480, g58485, g58486, g5849, g58490, g58491, g58496, g58497, g585, g58501, g58502, g58503, g58510, g58511, g58516,
g58519, g58521, g58523, g58526, g58528, g58535, g5854, g58542, g58543, g58544, g58546, g58548, g58549, g58556, g58560, g58567, g58575, g58576, g5858, g58581, g58582, g58583, g58585, g58586, g58587,
g58593, g58594, g58596, g58597, g586, g5860, g58601, g58604, g58605, g58607, g58608, g58609, g58613, g58620, g58622, g58623, g58624, g58627, g58633, g58638, g5864, g58642, g58643, g58644, g58646,
g58652, g5866, g58662, g5867, g58671, g58674, g58679, g5868, g58684, g58685, g58687, g5869, g58696, g5870, g58703, g58704, g58707, g58709, g58710, g58717, g58720, g58721, g58722, g58723, g58725,
g58732, g58733, g58734, g58738, g5874, g58740, g58741, g58742, g58743, g58749, g58750, g58757, g58759, g5876, g58762, g5877, g58772, g58773, g58776, g58777, g58778, g5878, g58780, g58781, g58784,
g58789, g5879, g58791, g58792, g58804, g58807, g58809, g58812, g58813, g5882, g58825, g58828, g5883, g58831, g58839, g5884, g58840, g58842, g58847, g58849, g58852, g58853, g58855, g58856, g5886,
g58863, g58864, g58866, g58867, g5887, g58871, g58873, g58874, g58877, g58879, g5888, g58885, g58889, g58890, g58892, g58898, g58899, g5890, g58900, g58903, g58906, g58910, g58911, g58912, g58913,
g58917, g58918, g58919, g58920, g58922, g58923, g58924, g5893, g58930, g58932, g58933, g58934, g58937, g58938, g58939, g58941, g58943, g58946, g58949, g58950, g58955, g5896, g58961, g58967, g58970,
g58972, g58982, g58984, g58985, g58987, g58988, g58989, g58993, g58994, g58997, g59001, g59008, g59009, g59012, g59013, g59014, g59023, g59027, g59035, g59036, g59037, g59039, g5904, g59045, g59046,
g59047, g59049, g59053, g59055, g59057, g59063, g59064, g59065, g59068, g59073, g59080, g59082, g59083, g59084, g59086, g59091, g59094, g591, g59101, g59104, g59107, g59113, g59118, g59119, g5912,
g59120, g59121, g59122, g59124, g5913, g59130, g59133, g59138, g59140, g59147, g59149, g59150, g59152, g59156, g59157, g59159, g5916, g59160, g59163, g59165, g59166, g59167, g59168, g59169, g59171,
g59172, g59175, g59178, g59179, g59180, g59183, g59184, g59187, g59190, g59194, g59195, g59196, g5920, g59208, g59209, g59210, g59219, g59222, g59224, g59225, g59229, g5923, g59230, g59236, g59240,
g59247, g59249, g5925, g59250, g59251, g59252, g59262, g59265, g59278, g5928, g59281, g59289, g59293, g59294, g59299, g5930, g59304, g59307, g5931, g59315, g59319, g59326, g59330, g59332, g59333,
g59337, g59338, g59341, g59342, g59344, g59347, g59348, g5935, g59352, g59353, g59354, g59355, g5936, g59360, g59363, g59368, g59369, g59371, g59372, g59378, g59381, g59395, g59396, g59399, g59400,
g59403, g59404, g59409, g5941, g59412, g59413, g59416, g59418, g59429, g5943, g59431, g59434, g59436, g5944, g5945, g59450, g59453, g59458, g59465, g59481, g59483, g59484, g59488, g59491, g59494,
g59500, g59503, g59506, g59508, g59511, g59514, g59524, g59526, g5953, g59530, g59532, g59539, g5954, g59541, g59542, g59543, g59544, g59545, g59548, g59555, g5956, g59576, g5958, g59581, g59582,
g59583, g59588, g59589, g59595, g59597, g596, g5960, g59600, g59605, g59606, g5961, g59610, g59612, g59614, g59619, g59621, g59624, g59632, g59633, g59635, g59639, g5964, g59640, g59643, g5965,
g59659, g5966, g59662, g59666, g59667, g59669, g59674, g59676, g59678, g59680, g59681, g59682, g59687, g59688, g59689, g5969, g59691, g59694, g5970, g59700, g59704, g59705, g59706, g59711, g59712,
g59715, g59718, g59719, g5972, g59720, g59722, g59724, g59727, g5973, g59731, g59743, g59748, g59751, g59754, g59755, g59758, g5976, g59762, g59763, g59767, g5977, g59770, g59771, g59772, g59775,
g59780, g59785, g59789, g59791, g59796, g59797, g59801, g59802, g59803, g59807, g59814, g59815, g59822, g59823, g59824, g59825, g59826, g59827, g59830, g59833, g59834, g59838, g59839, g59841, g59843,
g59846, g59847, g59849, g59850, g59851, g59857, g59858, g59859, g5986, g59860, g59871, g59872, g59874, g59876, g59879, g59880, g59882, g59888, g59889, g5989, g59890, g59891, g59892, g59894, g59896,
g59899, g599, g5990, g59900, g59901, g59903, g59906, g59908, g59909, g59912, g59913, g59918, g59920, g59925, g59926, g59927, g59929, g59931, g59935, g59941, g59949, g5995, g59951, g59955, g5996,
g59960, g59961, g59963, g59964, g59967, g5997, g59974, g59977, g5998, g59981, g59983, g59996, g59997, g60, g6000, g60000, g60003, g60004, g60006, g60007, g60008, g60009, g6001, g60011, g60013,
g60014, g60015, g60017, g60019, g60021, g60023, g60024, g60030, g60032, g60034, g6004, g60040, g60041, g6006, g60063, g60067, g6007, g60072, g60079, g60080, g60084, g60087, g60089, g60092, g60093,
g60097, g6010, g6011, g60111, g60112, g60114, g60117, g60118, g6012, g60125, g60126, g6013, g60132, g60134, g60136, g60138, g60142, g60145, g60149, g60151, g60153, g60165, g60168, g60170, g60171,
g60178, g6018, g60183, g60184, g60186, g60192, g60196, g60198, g60199, g602, g60205, g60206, g60207, g60208, g60209, g60212, g60217, g60218, g60224, g60227, g60228, g60230, g60231, g60232, g60234,
g60239, g60250, g60253, g60257, g60259, g6026, g60265, g60271, g60273, g60274, g60276, g6028, g60280, g60281, g60282, g60283, g60286, g60291, g60297, g60299, g6030, g60305, g60306, g60307, g60309,
g60310, g60311, g60312, g60313, g60324, g60325, g60327, g60328, g60333, g60334, g60336, g60338, g6034, g60340, g60342, g60343, g60345, g60346, g60348, g60352, g60354, g60361, g60365, g60369, g6037,
g60372, g60375, g60376, g60377, g60384, g6039, g60392, g60393, g60395, g60396, g60400, g60402, g60409, g6041, g60413, g60414, g60417, g60418, g6042, g60421, g60423, g60427, g6043, g60430, g60433,
g60437, g60439, g6044, g60440, g60441, g60450, g60457, g6046, g6047, g60470, g6048, g60480, g60482, g60483, g60487, g60489, g60494, g60496, g60497, g6050, g60503, g60517, g6052, g60525, g60530,
g60534, g60535, g60541, g60549, g60551, g60552, g60556, g60557, g60560, g60569, g60570, g60572, g60576, g60586, g60587, g60588, g60589, g6059, g60596, g60599, g606, g60609, g6061, g60612, g60616,
g60617, g60620, g60626, g60629, g6063, g60635, g60637, g60639, g60641, g60647, g60660, g60661, g60662, g60666, g60667, g60669, g60672, g60674, g60675, g60676, g60685, g60686, g60697, g60698, g60705,
g60707, g60708, g60711, g60717, g6072, g60722, g60724, g60729, g6073, g60734, g60735, g60737, g60740, g60746, g60752, g60758, g6076, g60762, g60765, g60766, g60767, g60774, g60777, g60778, g60780,
g60783, g60784, g60790, g60791, g60792, g60794, g608, g60801, g6081, g60810, g60811, g60814, g60815, g60819, g60824, g60825, g6083, g60830, g60832, g60834, g60836, g6084, g60843, g6085, g60855,
g60857, g60859, g60862, g60863, g60868, g6087, g60871, g60873, g60874, g60875, g60876, g60879, g6088, g60880, g60884, g60885, g60887, g6089, g60890, g6090, g60901, g60902, g60907, g60909, g6091,
g60910, g60913, g60914, g6092, g60920, g60924, g60925, g60926, g60929, g6093, g60930, g60935, g60938, g6094, g60944, g6095, g60950, g60951, g60953, g60955, g60962, g60963, g60968, g60970, g60971,
g60975, g60979, g60981, g60985, g60986, g60988, g60989, g60990, g60991, g60997, g61, g61006, g61008, g61010, g61012, g61017, g61018, g61019, g61022, g61023, g61026, g61028, g61029, g61031, g61037,
g61038, g61039, g6104, g6105, g61051, g61053, g61057, g61062, g61064, g61065, g61066, g6107, g61070, g61077, g61081, g61087, g61090, g61092, g61093, g6110, g61101, g61107, g6111, g61113, g61116,
g6112, g61125, g61126, g61129, g6113, g61131, g61133, g61135, g61139, g6114, g61142, g61143, g61144, g61147, g61151, g61153, g61159, g6116, g61168, g61172, g61177, g61179, g61182, g61188, g61189,
g61190, g61194, g61202, g61205, g61206, g61207, g61209, g6121, g61217, g61218, g61222, g61225, g61232, g61242, g61245, g61252, g61256, g61259, g6126, g61263, g61266, g61267, g6127, g61278, g61279,
g61280, g61287, g61292, g61293, g61294, g61299, g61304, g61312, g61316, g61322, g61323, g61325, g61327, g61330, g61332, g61336, g61337, g61339, g6134, g61343, g61344, g61345, g61348, g6136, g61363,
g61365, g61371, g61372, g61373, g61375, g6138, g61380, g61383, g61384, g61393, g614, g6140, g61400, g61405, g61413, g61414, g61416, g61418, g61428, g61434, g61436, g61439, g6144, g61444, g61448,
g61453, g61454, g61458, g61460, g61461, g61465, g61469, g61477, g6148, g61482, g61485, g61487, g61489, g6149, g61490, g61492, g61493, g61496, g61499, g615, g61502, g61504, g61506, g61507, g61509,
g61519, g6152, g61524, g61528, g61530, g61532, g61533, g61535, g6154, g61541, g61542, g61548, g61549, g61557, g61558, g61561, g61562, g61563, g61565, g61566, g61567, g6157, g61570, g61571, g61578,
g61581, g61587, g61590, g61591, g61596, g61597, g61599, g61603, g61605, g61607, g61609, g61614, g61616, g61617, g61619, g61621, g61623, g61624, g61627, g61639, g61641, g61642, g61643, g61644, g61646,
g61647, g61648, g61654, g61655, g6166, g61662, g61665, g61667, g61670, g61672, g61674, g61675, g61681, g61684, g61686, g61687, g61688, g61691, g61692, g61693, g61694, g61695, g61703, g61704, g61705,
g61708, g61709, g6171, g61710, g61712, g61716, g61718, g61721, g61722, g61730, g6174, g61740, g61741, g61747, g6175, g61759, g6176, g61765, g61769, g6177, g61770, g61776, g6178, g61785, g61786,
g61789, g6179, g61792, g61797, g61798, g61799, g618, g61800, g61812, g61813, g61814, g61819, g61822, g61824, g61826, g61827, g61840, g61842, g61843, g61848, g61854, g61862, g61864, g61865, g6187,
g61871, g61873, g61874, g61876, g61878, g61881, g61890, g61892, g61894, g61895, g61896, g61901, g61902, g61904, g61905, g61907, g61911, g61915, g61919, g61922, g61923, g61926, g61927, g61928, g61930,
g61932, g61934, g61937, g61939, g6194, g61941, g61946, g6195, g61953, g61958, g61961, g61962, g61963, g61967, g61968, g6197, g61973, g61977, g61981, g61988, g61993, g61994, g620, g6200, g62001,
g62004, g62006, g62007, g62008, g62010, g62014, g62018, g62024, g62036, g62037, g62038, g62039, g62040, g62041, g6205, g62050, g62058, g62063, g62064, g62066, g62067, g62068, g62075, g62083, g62086,
g62088, g62090, g62095, g62099, g62100, g62102, g62104, g62105, g62106, g62107, g62108, g62113, g62114, g62119, g62120, g62121, g62125, g62126, g62127, g62128, g6213, g62133, g62134, g62136, g62138,
g62139, g6214, g62140, g62143, g62144, g62146, g6215, g62155, g62158, g6216, g62160, g62167, g62170, g62171, g62173, g62177, g62181, g62182, g62184, g62185, g62193, g62195, g62206, g62207, g62210,
g62216, g62217, g62219, g6222, g62225, g62227, g62229, g62230, g62231, g62232, g62233, g62234, g62235, g62239, g62246, g62247, g62248, g62250, g62255, g62256, g6226, g62260, g62261, g62268, g62269,
g6227, g62279, g62282, g62285, g62286, g62288, g6229, g62290, g6230, g62301, g62307, g6231, g62311, g6232, g62323, g62325, g62327, g62333, g62337, g62338, g6234, g62340, g62343, g62344, g62353,
g62354, g62355, g62356, g62362, g62366, g62371, g62379, g6238, g62383, g62388, g62390, g62391, g62394, g62399, g62405, g62406, g62408, g62409, g62412, g62413, g62416, g62417, g62418, g6242, g62421,
g62422, g62423, g62424, g62427, g6243, g62438, g62440, g62445, g62471, g62474, g62475, g62476, g62477, g62478, g62487, g62491, g62495, g62496, g625, g62501, g62506, g62515, g62517, g6252, g62520,
g62523, g6253, g62530, g62533, g62535, g62544, g62545, g62546, g62549, g6255, g62550, g6256, g62567, g62571, g62572, g62575, g62577, g62578, g6258, g62580, g62583, g62585, g62587, g6259, g62590,
g62595, g6260, g62604, g62605, g62607, g62612, g62613, g62618, g6262, g62622, g62625, g62626, g62628, g6263, g62638, g62647, g62649, g62653, g62656, g62661, g62664, g62669, g6267, g62672, g62675,
g62677, g62678, g6268, g62683, g62684, g62686, g62688, g6269, g62693, g62699, g62701, g62704, g62706, g62707, g62708, g62711, g62714, g62720, g62721, g62722, g62723, g62732, g62736, g62739, g62741,
g62744, g62746, g62747, g6275, g62752, g62753, g62754, g6276, g62767, g62768, g62770, g62773, g62775, g62777, g62781, g62782, g62784, g62786, g62788, g62790, g62795, g62797, g62798, g62799, g62800,
g62805, g62806, g62819, g6282, g62823, g62828, g6283, g62830, g62831, g6284, g62840, g62841, g62842, g62843, g62845, g62847, g6285, g62853, g62854, g62855, g62860, g62862, g62863, g62864, g62865,
g62868, g6287, g62870, g62872, g62873, g62875, g62876, g62881, g62885, g62892, g62895, g62898, g62899, g6290, g62902, g62903, g62907, g62909, g6291, g62915, g62916, g62917, g62919, g62920, g62923,
g62930, g62933, g62934, g62935, g62937, g62938, g62940, g62941, g62943, g62947, g62948, g62951, g62954, g62959, g62960, g62963, g62964, g62965, g6297, g62970, g62974, g6298, g62981, g62982, g62988,
g62989, g62993, g62994, g62995, g63, g6300, g63001, g63005, g63007, g63009, g6301, g63011, g63013, g63017, g63021, g63022, g63026, g63027, g63028, g63031, g63034, g63036, g63037, g63047, g63049,
g63051, g63052, g63056, g63057, g63059, g6306, g63060, g63062, g63064, g63065, g63069, g6307, g63070, g63073, g63074, g63075, g63076, g63077, g6308, g63083, g63085, g63089, g6309, g63090, g63092,
g63093, g63096, g63097, g63098, g631, g63107, g63108, g63110, g63115, g6312, g63120, g63126, g63127, g6313, g63130, g63133, g63139, g63142, g63143, g63145, g63155, g63156, g6316, g63161, g63164,
g63166, g63167, g63170, g63172, g63175, g63178, g6318, g63180, g63184, g63185, g63193, g63195, g63203, g63207, g63217, g63220, g63222, g63226, g6323, g63233, g63236, g63237, g63238, g63242, g63244,
g63246, g6325, g63252, g63255, g63258, g63260, g63261, g63264, g63269, g6327, g63271, g63275, g63278, g63282, g63292, g63293, g63294, g633, g63300, g63303, g63304, g63314, g6332, g63320, g6333,
g63333, g63336, g63341, g63344, g63346, g63347, g63350, g63351, g63352, g63356, g63357, g6336, g63368, g63369, g6337, g63373, g63378, g63379, g63382, g63383, g63384, g63386, g63387, g6339, g63391,
g63397, g63399, g63400, g63401, g63402, g63410, g63413, g63415, g63417, g63421, g63424, g63428, g6343, g63430, g63433, g63434, g63435, g63437, g63438, g6344, g63444, g63451, g63453, g63454, g63460,
g63467, g6347, g63470, g63471, g63474, g63475, g63477, g63478, g6348, g63485, g63486, g63487, g6349, g63492, g63493, g63494, g63498, g63500, g63501, g63502, g63506, g63509, g63515, g63516, g6352,
g63521, g63522, g63523, g63525, g63527, g63528, g63530, g63531, g63536, g63537, g63541, g63543, g63544, g63552, g63555, g63556, g63557, g63560, g63562, g63566, g63567, g63573, g63576, g63578, g63582,
g63583, g63589, g63592, g63593, g6360, g63600, g63603, g63608, g6361, g63611, g63620, g63622, g63623, g63624, g63625, g63627, g6363, g63630, g63632, g63634, g63636, g63637, g6364, g63645, g63647,
g63648, g63651, g63653, g63655, g63656, g63657, g63660, g63663, g63667, g63672, g63675, g63678, g63682, g63683, g63686, g63689, g63691, g63692, g63698, g63700, g63705, g6371, g63711, g63712, g63713,
g63720, g63733, g63734, g63735, g63737, g63739, g6374, g63740, g63741, g63742, g63743, g63750, g63751, g63752, g63761, g63763, g63765, g63772, g63775, g63777, g63779, g63782, g63790, g63795, g63799,
g6380, g63800, g63805, g63806, g63807, g63809, g6381, g63814, g63818, g6382, g6383, g63830, g63831, g63833, g63836, g63839, g63842, g63843, g63845, g63849, g63855, g63856, g6386, g63861, g63863,
g63867, g6387, g63870, g63875, g63876, g63877, g63880, g63881, g63882, g63885, g63886, g63887, g63893, g63895, g639, g63902, g63903, g63905, g63906, g63907, g63908, g6391, g63911, g63912, g63916,
g63918, g63919, g63920, g63926, g63931, g6394, g63940, g63941, g63942, g63948, g6395, g63953, g63954, g63955, g63962, g63965, g6397, g63972, g63974, g63976, g63981, g63983, g63988, g63999, g64,
g6400, g64000, g64002, g64004, g64006, g64008, g64009, g64013, g64014, g64015, g64016, g64018, g64019, g6402, g64020, g64021, g64024, g64027, g64028, g64029, g6403, g64032, g64036, g64037, g6404,
g64043, g64044, g64046, g64047, g64048, g64049, g64061, g64062, g64069, g64072, g64073, g64075, g64076, g64079, g6408, g64080, g64082, g64084, g64087, g64088, g64089, g6409, g64092, g64094, g64098,
g6410, g64114, g64121, g64125, g64128, g64130, g64133, g64137, g64139, g6414, g64140, g64145, g64146, g64151, g64153, g64156, g64159, g6416, g64160, g64165, g64168, g6417, g64171, g64174, g64175,
g64177, g64178, g64180, g64181, g64186, g64192, g64193, g64195, g64196, g64198, g64199, g64201, g64202, g64211, g64213, g64217, g64218, g64227, g64228, g6423, g64232, g64236, g6424, g64240, g64242,
g64245, g64246, g64251, g64252, g64257, g64258, g64261, g64264, g64265, g64268, g6427, g64275, g64276, g64290, g64292, g64300, g64302, g64303, g6431, g64317, g6432, g64323, g64327, g6433, g64330,
g64334, g64341, g64344, g64346, g64347, g64348, g64349, g64351, g64354, g64355, g64357, g64359, g6436, g64363, g64366, g6437, g64375, g64380, g64383, g64395, g64398, g64399, g644, g6440, g64407,
g6441, g64411, g64412, g64413, g64415, g64417, g64420, g64422, g64423, g64425, g64429, g64432, g64434, g64438, g64439, g6444, g64440, g64442, g64445, g64448, g64449, g64455, g64456, g64457, g64460,
g64461, g64463, g64464, g64465, g64466, g64469, g64471, g64475, g64483, g64486, g64496, g64498, g64499, g645, g64502, g64511, g64513, g64515, g64517, g6452, g64524, g64528, g64533, g64537, g6454,
g64541, g64542, g64543, g64548, g6455, g64552, g64557, g64559, g6456, g64560, g64561, g64564, g64565, g64566, g64569, g6457, g64572, g64574, g6458, g64584, g64585, g6459, g64598, g646, g6460,
g64601, g64602, g64603, g64604, g64607, g64617, g64619, g64628, g64629, g64630, g6464, g64645, g64650, g64652, g64658, g64659, g64660, g64663, g64664, g64667, g64669, g64671, g64673, g64675, g64690,
g64691, g64695, g64698, g647, g64704, g64707, g64709, g64715, g64716, g64719, g64721, g64722, g64724, g64729, g64731, g64735, g64736, g64743, g64745, g64747, g64752, g64753, g64758, g64760, g64761,
g64764, g64766, g64768, g64769, g64771, g64774, g64784, g64785, g64789, g64792, g64794, g64795, g64797, g64798, g64799, g648, g64802, g64806, g64807, g64808, g6481, g64811, g64813, g64817, g64822,
g64829, g64835, g64839, g64841, g64842, g64845, g64856, g64857, g64860, g64866, g64867, g64868, g64872, g64875, g6488, g64882, g64883, g64885, g6489, g64891, g64893, g64894, g64895, g6490, g64901,
g64907, g64918, g6492, g64922, g64923, g64930, g64933, g64936, g64937, g6494, g64941, g64946, g64947, g6495, g64953, g64958, g64961, g64964, g64967, g64969, g64972, g64974, g64977, g64978, g64981,
g64982, g64983, g64984, g64986, g64995, g64996, g65, g6500, g65001, g65004, g65006, g6501, g65010, g65012, g65017, g6502, g65024, g65029, g65034, g65035, g65039, g6504, g65041, g65045, g65047,
g65048, g65049, g65050, g65054, g65059, g65067, g65070, g65074, g65076, g6508, g65085, g65089, g65091, g65092, g65094, g65099, g65100, g65104, g65105, g65108, g6511, g65110, g65112, g65113, g65133,
g65136, g65137, g65138, g65141, g65142, g65145, g65153, g65154, g65158, g6516, g65160, g6517, g65171, g65172, g65175, g65177, g65179, g65182, g65188, g65189, g6519, g65190, g652, g65200, g65201,
g65202, g65205, g65207, g65208, g6521, g65210, g65211, g65213, g65214, g65215, g6522, g65221, g65223, g65225, g65228, g65234, g65236, g65237, g65242, g65244, g65245, g65246, g65248, g65250, g65255,
g65257, g65258, g65261, g65263, g65264, g65268, g6527, g65270, g65272, g65277, g65278, g65279, g65282, g65284, g65287, g65289, g65291, g65292, g65293, g65297, g65299, g6530, g65304, g65305, g6531,
g65310, g65319, g65324, g65325, g65327, g65328, g65329, g6533, g65330, g65333, g65335, g65338, g65343, g65347, g65348, g65349, g65353, g65361, g65362, g65363, g65366, g65370, g6538, g65387, g65388,
g65391, g65396, g65397, g654, g6540, g65403, g65404, g65405, g65407, g65411, g65413, g65414, g65415, g65417, g65421, g65428, g65429, g6543, g65434, g65436, g65440, g65443, g65444, g65445, g65446,
g65452, g65454, g65456, g65459, g65461, g65465, g65467, g65469, g65473, g65475, g65477, g65478, g65479, g65482, g65484, g65485, g65487, g65489, g65492, g65499, g6550, g65500, g65502, g65506, g65509,
g6551, g65510, g65511, g65522, g65523, g65524, g65529, g65531, g65532, g65533, g65538, g6554, g65540, g65541, g65544, g65545, g65546, g65547, g65548, g65551, g65554, g65559, g65573, g65576, g65577,
g65578, g65584, g65588, g65593, g65595, g65596, g65598, g656, g65600, g65602, g6561, g65613, g65620, g65625, g65627, g65629, g65636, g65637, g65640, g65642, g65646, g65647, g65650, g65651, g65652
